One subsystem of AGORA2 Nevskia ramosa DSM 11499, a genome-scale metabolic model of Nevskia ramosa DSM 11499, version 2.01: 3 reactions and 1 gene.
Reactions are grouped by the subsystem they have in other AGORA2 strains.

1. Myo-Inositol 1-Phosphatase, EC 3.1.3.25
   H2O + 1D-myo-inositol 1-phosphate(2-) → myo-inositol + phosphate  (cytoplasm)
   Genes: g.207204.CDS.3856

2. Myo-Inositol 3-Phosphatase, EC 3.1.3.25
   H2O + 1D-myo-inositol 3-phosphate(2-) → myo-inositol + phosphate  (cytoplasm)
   Genes: g.207204.CDS.3856

3. Myo-Inositol 4-Phosphatase, EC 3.1.3.25
   H2O + 1D-myo-inositol 4-phosphate(2-) → myo-inositol + phosphate  (cytoplasm)
   Genes: g.207204.CDS.3856

Subsystem: Inositol phosphate metabolism